# OMERI01G35300 targets

Organism: Oryza meridionalis
Source: PlantRegMap
Method: promoter scan with the factor's binding motif, no further support

Genes with the motif in their promoter (841):
OMERI04G25860, OMERI01G39820, OMERI09G10670, OMERI04G03730, OMERI01G23520, OMERI03G13670, OMERI06G20280, OMERI03G36300, OMERI10G13610, OMERI12G10860, OMERI06G19200, OMERI02G24600, OMERI06G27910, OMERI05G07840, OMERI01G42270, OMERI11G14470, OMERI02G10760, OMERI12G13550, OMERI07G17900, OMERI08G16570, OMERI12G12740, OMERI01G37020, OMERI08G00890, OMERI09G10690, OMERI02G17210,
OMERI01G05580, OMERI09G04230, OMERI02G30920, OMERI09G02680, OMERI01G26220, OMERI06G22250, TRNA_366, OMERI12G02410, OMERI05G12670, OMERI03G08670, OMERI07G06890, OMERI04G13590, OMERI09G13920, NCRNA_276, OMERI02G12440, OMERI01G42260, OMERI06G02780, NCRNA_542, OMERI01G15520, OMERI04G03080, OMERI09G08260, OMERI06G27420, OMERI01G06460, OMERI03G15640, OMERI02G16780,
OMERI11G01380, OMERI10G10730, OMERI01G21870, OMERI09G05840, OMERI07G04280, NCRNA_24, OMERI10G03020, OMERI11G01650, NCRNA_85, OMERI04G00200, OMERI03G24520, OMERI03G21080, OMERI12G12800, OMERI04G16070, OMERI01G32470, OMERI06G07520, OMERI11G13690, OMERI06G03720, OMERI01G28330, OMERI01G03720, OMERI01G08810, OMERI08G04680, NCRNA_68, OMERI02G25800, OMERI12G09170,
OMERI02G29510, OMERI01G19290, OMERI02G07610, OMERI12G06250, OMERI10G07410, TRNA_80, OMERI07G09670, OMERI01G03910, OMERI08G17430, OMERI11G01790, OMERI01G15850, OMERI02G15410, OMERI02G25830, OMERI01G39550, OMERI02G18610, OMERI04G15020, OMERI03G38120, OMERI05G21870, OMERI05G21100, OMERI12G12950, OMERI05G19380, OMERI01G32560, OMERI02G21940, OMERI04G19820, OMERI11G18010,
OMERI01G07710, OMERI02G16140, OMERI06G17670, OMERI07G20540, OMERI08G03700, OMERI02G06980, OMERI07G17920, OMERI06G07750, OMERI03G35770, OMERI05G10060, OMERI09G08720, OMERI12G01850, OMERI05G13050, OMERI03G05660, OMERI07G02570, OMERI11G17650, OMERI12G11710, NCRNA_177, OMERI08G04520, OMERI01G24410, OMERI12G13240, OMERI03G01570, OMERI09G13610, NCRNA_418, NCRNA_473,
OMERI04G00440, OMERI03G37000, OMERI05G01330, OMERI03G33640, OMERI04G20830, OMERI09G12110, OMERI05G00310, OMERI02G08830, OMERI07G16010, OMERI03G30130, OMERI05G06780, OMERI02G09860, TRNA_169, OMERI11G10390, OMERI12G09370, OMERI03G19840, OMERI03G31540, OMERI03G16380, TRNA_444, OMERI01G24860, OMERI02G11050, OMERI03G00060, OMERI03G16120, OMERI02G21010, NCRNA_1235,
OMERI07G02930, OMERI06G10400, OMERI07G02430, OMERI07G14840, OMERI08G00530, OMERI05G21430, NCRNA_2096, OMERI01G16480, NCRNA_6702, OMERI09G11550, OMERI11G17760, OMERI02G02350, OMERI03G09670, OMERI07G08600, OMERI12G00370, NCRNA_1949, MCM7, OMERI04G12160, OMERI10G07610, OMERI06G09540, OMERI09G13690, OMERI05G18090, OMERI01G35520, OMERI11G01800, OMERI01G21460,
NCRNA_861, OMERI07G14760, OMERI05G17750, OMERI05G14080, OMERI04G02090, OMERI12G02670, OMERI04G24410, OMERI09G02530, OMERI11G12580, OMERI03G11500, OMERI06G04720, OMERI03G02880, TRNA_497, OMERI03G21980, OMERI04G16380, OMERI01G39410, OMERI04G17280, OMERI02G24620, OMERI04G08500, NCRNA_535, OMERI11G06850, OMERI05G06170, OMERI03G15120, OMERI09G14540, OMERI02G03680,
OMERI02G34230, OMERI03G17380, OMERI05G15590, OMERI04G12380, OMERI01G03160, MLO, TRNA_79, OMERI03G12950, OMERI01G13120, OMERI01G30190, OMERI06G21740, OMERI10G10700, OMERI08G06280, OMERI03G29590, OMERI02G24930, OMERI01G19440, OMERI11G17290, OMERI09G01630, OMERI12G14040, OMERI04G19360, OMERI04G05140, OMERI08G15040, OMERI02G04680, OMERI03G37250, OMERI04G05290,
OMERI01G39350, OMERI11G17260, OMERI02G30020, OMERI11G13460, OMERI05G07100, OMERI12G13570, OMERI04G12790, OMERI08G12320, OMERI02G02190, OMERI12G00460, OMERI01G27000, OMERI08G16230, OMERI01G08150, OMERI05G09610, OMERI07G02810, OMERI07G23360, OMERI02G07920, NCRNA_2086, OMERI07G06700, NCRNA_395, OMERI08G16850, OMERI10G03690, OMERI04G04950, OMERI03G26460, OMERI08G04840,
OMERI02G09120, OMERI01G00590, OMERI03G38170, NCRNA_1165, OMERI07G05940, OMERI12G13580, OMERI07G13100, OMERI03G10050, OMERI04G25780, OMERI03G33150, OMERI04G13850, OMERI03G18540, OMERI12G00850, OMERI04G24720, OMERI03G04810, OMERI01G41950, OMERI03G24640, OMERI07G09320, OMERI02G31540, OMERI01G38270, OMERI02G09470, OMERI03G38430, OMERI05G13600, OMERI08G07240, OMERI02G12830,
OMERI12G03640, OMERI12G03400, OMERI01G16240, OMERI07G23840, OMERI07G00360, OMERI09G04670, NCRNA_947, OMERI10G06080, OMERI10G02630, OMERI12G00440, OMERI06G23530, OMERI12G10440, OMERI08G05920, NCRNA_273, OMERI06G11040, OMERI05G17740, OMERI02G32820, OMERI03G32040, OMERI07G20320, OMERI08G14090, OMERI11G07640, OMERI11G01390, OMERI03G34180, OMERI01G00250, OMERI10G09760,
OMERI01G39280, OMERI04G00190, NCRNA_329, OMERI04G20000, OMERI08G10540, OMERI03G24510, OMERI07G05800, OMERI10G14830, NCRNA_392, OMERI03G19790, OMERI06G16380, OMERI07G00680, OMERI03G14690, OMERI05G19140, OMERI06G21050, OMERI01G17120, TRNA_468, OMERI08G14360, OMERI05G23470, NCRNA_6707, OMERI07G00560, OMERI02G07370, OMERI04G09740, OMERI02G11990, OMERI01G21640,
OMERI01G26160, OMERI06G11790, TRNA_127, OMERI03G08740, OMERI02G20040, OMERI03G05420, OMERI10G02620, OMERI03G14600, OMERI12G13630, OMERI12G09380, OMERI11G06010, OMERI10G14680, OMERI08G00430, OMERI04G03170, OMERI12G04600, OMERI06G13430, OMERI07G18230, OMERI06G15920, OMERI07G14080, OMERI07G06990, OMERI07G13290, OMERI01G34980, OMERI03G20140, OMERI02G28180, OMERI07G14040,
OMERI01G05900, OMERI01G31630, OMERI01G06990, OMERI08G01350, OMERI06G01660, TRNA_90, NCRNA_178, OMERI10G09640, TRNA_168, OMERI05G13010, OMERI03G33100, TRNA_118, OMERI01G20310, OMERI06G25930, OMERI03G16900, OMERI11G15500, OMERI04G12130, OMERI05G02520, OMERI05G16830, OMERI07G04290, OMERI02G27100, OMERI05G00110, OMERI05G02620, OMERI05G11520, OMERI01G27730,
OMERI05G18720, OMERI05G05520, OMERI10G01510, OMERI12G01590, OMERI04G02680, OMERI04G25430, NCRNA_885, OMERI10G10250, OMERI06G27630, OMERI01G21030, OMERI09G11010, OMERI02G09610, NCRNA_646, OMERI05G21240, OMERI02G13290, OMERI01G40320, OMERI02G34440, OMERI02G21840, OMERI02G07280, OMERI11G12070, OMERI06G15070, OMERI10G02230, OMERI03G35350, OMERI02G11370, OMERI10G06240,
NCRNA_205, OMERI05G05450, OMERI02G29570, OMERI07G14450, NCRNA_1958, OMERI09G14530, OMERI06G16820, OMERI10G14170, TRNA_378, NCRNA_2077, OMERI11G14780, OMERI05G09420, OMERI05G19710, OMERI02G30200, OMERI02G09650, OMERI02G04080, OMERI11G07420, OMERI07G13230, OMERI06G09510, OMERI02G16770, OMERI05G08090, OMERI03G36120, OMERI04G00070, OMERI01G13480, OMERI12G04810,
OMERI02G32540, OMERI06G23810, OMERI05G07030, OMERI03G32100, OMERI01G29830, OMERI07G08960, OMERI01G41000, OMERI06G27790, OMERI01G26640, OMERI12G12480, OMERI07G20820, OMERI02G27000, OMERI01G15740, OMERI02G02390, OMERI03G23710, OMERI05G15280, OMERI10G13340, OMERI11G13470, OMERI06G24110, OMERI05G11070, OMERI09G10430, OMERI05G04110, OMERI02G32760, OMERI12G00230, OMERI05G03600,
OMERI09G04970, NCRNA_6696, OMERI03G10930, OMERI05G04570, OMERI09G12310, OMERI01G13470, OMERI07G01250, OMERI12G08040, OMERI07G04420, OMERI10G02140, OMERI05G16280, OMERI12G07600, OMERI04G01750, OMERI04G07050, OMERI11G12890, OMERI08G11590, OMERI01G34800, OMERI02G22210, OMERI04G01460, OMERI01G00100, OMERI02G33330, OMERI12G10210, OMERI01G19450, OMERI06G09960, OMERI12G00620,
OMERI05G19080, OMERI07G05950, OMERI11G02150, OMERI11G03250, OMERI04G10410, OMERI04G01100, OMERI06G13860, OMERI12G12110, OMERI04G11600, OMERI01G10570, OMERI03G21840, OMERI11G12380, NCRNA_55, OMERI06G22140, OMERI03G28380, OMERI05G14720, OMERI07G14460, OMERI10G12870, OMERI08G00870, OMERI12G13820, OMERI04G02770, OMERI09G02650, OMERI12G10960, OMERI06G17550, OMERI06G00740,
OMERI01G18750, OMERI08G17720, OMERI02G21540, OMERI07G23220, OMERI08G05130, OMERI06G11530, OMERI04G10800, OMERI11G03710, OMERI09G00190, OMERI09G11410, OMERI08G05910, OMERI09G13500, OMERI02G32660, OMERI02G31200, OMERI09G15130, OMERI01G21500, OMERI06G00560, OMERI02G16740, OMERI01G25190, OMERI11G17680, OMERI02G12190, OMERI10G06670, OMERI05G07860, TRNA_380, OMERI03G21050,
OMERI04G04760, OMERI12G01820, OMERI04G14150, OMERI08G07400, OMERI02G25510, NCRNA_882, NCRNA_6706, OMERI03G26000, NCRNA_1151, OMERI02G22530, OMERI11G07290, OMERI11G06410, OMERI03G18550, OMERI08G03470, clpP, OMERI06G06610, OMERI01G28490, OMERI03G29770, OMERI06G02150, OMERI02G12450, OMERI04G12000, OMERI12G14170, OMERI01G36010, OMERI11G10290, OMERI11G07040,
OMERI09G11990, OMERI09G12650, OMERI02G31930, OMERI03G32340, OMERI07G13940, OMERI04G19380, OMERI04G08980, NCRNA_1408, OMERI01G31520, OMERI07G16790, OMERI01G00780, OMERI01G15300, OMERI10G03270, OMERI04G19530, OMERI03G03000, OMERI01G03010, OMERI11G07080, OMERI08G02140, OMERI06G12460, OMERI12G12750, OMERI06G15670, OMERI07G11230, OMERI03G13810, OMERI01G42340, OMERI09G09370,
OMERI02G06290, OMERI10G00590, OMERI02G27930, TRNA_379, OMERI02G30390, OMERI08G09400, OMERI01G16050, OMERI04G01020, OMERI03G11670, OMERI02G33780, OMERI06G06100, OMERI07G01640, OMERI03G12330, OMERI02G04880, OMERI05G00460, OMERI03G28360, OMERI02G10200, OMERI10G13590, OMERI04G02960, OMERI12G08260, OMERI09G02370, OMERI01G20130, OMERI03G04280, OMERI03G36440, OMERI07G20660,
OMERI06G23850, OMERI12G08980, OMERI04G08020, OMERI02G10100, OMERI02G00800, OMERI04G20140, OMERI01G11690, OMERI07G06090, OMERI06G04730, OMERI04G23750, OMERI10G08650, OMERI03G11850, OMERI06G26930, OMERI10G14650, OMERI09G12730, NCRNA_561, OMERI03G29670, OMERI07G21060, OMERI09G12390, OMERI05G18700, TRNA_210, OMERI05G21320, OMERI02G10080, OMERI09G14370, NCRNA_526,
OMERI05G21700, OMERI03G04660, OMERI07G12800, NCRNA_449, OMERI01G03810, NCRNA_33, OMERI05G09380, OMERI02G02980, OMERI03G09100, OMERI08G04110, OMERI04G16520, OMERI04G21190, OMERI05G17060, NCRNA_6708, OMERI06G14170, OMERI11G18640, OMERI04G24350, OMERI05G13140, OMERI01G39330, OMERI02G22820, OMERI10G01380, OMERI11G11110, OMERI05G04960, OMERI04G16180, OMERI02G12590,
OMERI07G06300, OMERI05G18500, OMERI03G00440, OMERI04G05470, OMERI07G10520, OMERI10G11020, OMERI09G07680, OMERI12G08300, OMERI06G19650, OMERI04G06940, NCRNA_92, NCRNA_1882, OMERI06G26950, OMERI05G11360, OMERI07G02990, TRNA_517, NCRNA_451, OMERI06G08940, OMERI11G02750, OMERI06G17110, OMERI06G20640, OMERI08G03220, OMERI07G16700, OMERI09G06230, OMERI06G03390,
NCRNA_6724, NCRNA_209, OMERI04G10990, OMERI03G23730, OMERI04G03160, TRNA_167, OMERI12G07570, OMERI03G35160, OMERI01G30360, TRNA_373, OMERI10G08280, OMERI01G04770, OMERI07G12040, OMERI01G32780, OMERI09G12980, OMERI06G13530, OMERI08G06570, OMERI12G14160, OMERI07G23680, OMERI11G13410, OMERI04G21350, OMERI03G12010, OMERI05G20300, OMERI01G39590, NCRNA_479,
OMERI04G01700, OMERI02G21860, OMERI03G29010, OMERI01G12960, OMERI01G08580, OMERI03G18180, OMERI03G04700, OMERI06G03260, OMERI04G06830, OMERI07G12620, OMERI04G11570, OMERI09G02450, OMERI05G00530, OMERI11G01920, OMERI08G13910, OMERI04G26170, OMERI02G34550, TRNA_508, OMERI01G10970, OMERI03G18620, OMERI02G19530, OMERI02G35850, OMERI06G20880, OMERI02G11500, OMERI09G03230,
OMERI07G06050, OMERI05G13450, OMERI03G11660, OMERI07G21400, OMERI01G19140, OMERI09G10370, OMERI07G21320, OMERI05G15460, OMERI05G23780, OMERI05G16900, OMERI11G07210, OMERI03G02080, OMERI09G03200, OMERI08G13660, OMERI01G26830, OMERI04G16700, OMERI09G13630, OMERI02G14200, OMERI04G14040, OMERI01G08410, OMERI01G14260, OMERI12G09330, OMERI02G02710, OMERI09G05910, OMERI11G03390,
OMERI02G05030, OMERI02G23430, OMERI01G30120, OMERI12G02180, OMERI12G08860, OMERI07G09550, OMERI09G12540, OMERI02G10640, OMERI04G24150, OMERI05G20110, OMERI06G18990, OMERI06G15060, OMERI02G18630, NCRNA_292, OMERI12G08700, OMERI01G25750, OMERI01G19300, OMERI03G00310, OMERI07G20500, OMERI05G21110, OMERI05G12200, OMERI08G18360, OMERI02G07540, OMERI03G07710, OMERI06G13170,
NCRNA_515, OMERI11G06290, OMERI07G12460, OMERI08G03010, OMERI01G08840, OMERI02G22200, NCRNA_1416, OMERI11G15140, TRNA_154, OMERI01G39520, NCRNA_250, OMERI01G17840, OMERI08G17460, OMERI05G00650, OMERI08G14260, OMERI05G10600, OMERI07G21290, OMERI01G41810, OMERI06G07860, OMERI03G31710, OMERI04G20160, OMERI11G02740, OMERI01G13230, OMERI10G02240, NCRNA_6762,
OMERI02G23140, OMERI02G20510, OMERI01G20530, OMERI01G05570, OMERI11G16640, OMERI07G21470, OMERI01G24650, OMERI03G16550, OMERI02G21850, OMERI07G21540, OMERI11G00700, OMERI08G12340, OMERI01G11980, OMERI08G05240, OMERI07G19990, OMERI08G14370, OMERI01G17870, NCRNA_7032, OMERI05G12580, OMERI09G12010, OMERI04G26000, OMERI02G36330, OMERI08G02960, OMERI08G04030, NCRNA_714,
OMERI02G07120, OMERI09G02620, OMERI09G13960, OMERI04G20770, OMERI06G17740, OMERI05G04500, OMERI01G25740, OMERI09G12550, OMERI09G02960, OMERI10G03710, OMERI08G17650, OMERI01G11740, OMERI07G00600, OMERI11G00410, OMERI02G21060, NCRNA_198
